Malonyl-CoA biosynthesis in Paenisporosarcina antarctica

Class: Lipid metabolism. Proteins placed by automatic annotation (unreviewed entries).

Sub-pathway: malonyl-CoA from acetyl-CoA
Step 1 of 1: biotin carboxylase (EC 6.3.4.14). Genes: accC (E2636_07255, A0A4P6ZZF3)
  N(6)-biotinyl-L-lysyl-[protein] + hydrogencarbonate + ATP = N(6)-carboxybiotinyl-L-lysyl-[protein] + ADP + phosphate + H(+) [RHEA:13501]
Step 1 of 1: acetyl-CoA carboxytransferase (EC 2.1.3.15). Genes: accD (E2636_05855, A0A4P6ZX47), accA (E2636_05860, A0A4P6ZX65)
  N(6)-carboxybiotinyl-L-lysyl-[protein] + acetyl-CoA = N(6)-biotinyl-L-lysyl-[protein] + malonyl-CoA [RHEA:54728]
